Pathway: Glycerophospholipid metabolism - Pseudomonas moorei
KEGG pathway pmor00564
Organism: Pseudomonas moorei (Prokaryotes > Bacteria > other Gammaproteobacteria > Pseudomonas)
The steps and any description are KEGG's general ones. This genome's genes are matched to them by orthology.
Class: Metabolism > Lipid metabolism

[Phosphatidylethanolamine (PE) biosynthesis, PA => PS => PE (module M00093, complete in this genome)]
1) Phosphatidate => CDP-diacylglycerol. CTP + Phosphatidate <=> Diphosphate + CDP-diacylglycerol (R01799, EC 2.7.7.41). Catalysed by phosphatidate cytidylyltransferase: PMm318_A23330.
2) CDP-diacylglycerol => Phosphatidylserine. CDP-diacylglycerol + L-Serine <=> CMP + Phosphatidylserine (R01800, EC 2.7.8.8). Catalysed by CDP-diacylglycerol---serine O-phosphatidyltransferase: pssA_2 (PMm318_A41230); CDP-diacylglycerol---serine O-phosphatidyltransferase: pssA_1 (PMm318_A03380).
3) Phosphatidylserine => Phosphatidylethanolamine. Phosphatidylserine <=> Phosphatidylethanolamine + CO2 (R02055, EC 4.1.1.65). Catalysed by phosphatidylserine decarboxylase: PMm318_A16760.

[Further reactions]
- 1,2-Diacyl-sn-glycerol => Phosphatidate. ATP + 1,2-Diacyl-sn-glycerol <=> ADP + Phosphatidate (R02240, EC 2.7.1.107). Catalysed by diacylglycerol kinase (ATP): PMm318_A23750.
- sn-Glycero-3-phosphocholine => sn-Glycerol 3-phosphate + Choline. sn-Glycero-3-phosphocholine + H2O <=> Choline + sn-Glycerol 3-phosphate (R01030, EC 3.1.4.46). Catalysed by glycerophosphoryl diester phosphodiesterase: PMm318_A30200, PMm318_A59840.
- sn-Glycerol 3-phosphate <=> Glycerone phosphate. sn-Glycerol 3-phosphate + NAD+ <=> Glycerone phosphate + NADH + H+ (R00842, EC 1.1.1.94). Catalysed by glycerol-3-phosphate dehydrogenase (NAD(P)+): PMm318_A58910.
- 1-Acyl-sn-glycerol 3-phosphate => Phosphatidate. Phosphatidate + CoA <=> 1-Acyl-sn-glycerol 3-phosphate + Acyl-CoA (R02241, EC 2.3.1.51). Catalysed by 1-acyl-sn-glycerol-3-phosphate acyltransferase: PMm318_A12010, PMm318_A54980.
- sn-Glycerol 3-phosphate <=> Glycerone phosphate. sn-Glycerol 3-phosphate + NADP+ <=> Glycerone phosphate + NADPH + H+ (R00844, EC 1.1.1.94). Catalysed by glycerol-3-phosphate dehydrogenase (NAD(P)+): PMm318_A58910.
- sn-Glycerol 3-phosphate <=> Glycerone phosphate. sn-Glycerol 3-phosphate + FAD <=> Glycerone phosphate + FADH2 (R00848, EC 1.1.5.3). Catalysed by glycerol-3-phosphate dehydrogenase: glpD (PMm318_A01270).
- sn-Glycerol 3-phosphate => 1-Acyl-sn-glycerol 3-phosphate. sn-Glycerol 3-phosphate + Acyl-CoA <=> 1-Acyl-sn-glycerol 3-phosphate + CoA (R00851, EC 2.3.1.15). Catalysed by glycerol-3-phosphate O-acyltransferase: plsB (PMm318_A23120).
- sn-Glycerol 3-phosphate => 1-Acyl-sn-glycerol 3-phosphate. Acyl phosphate + sn-Glycerol 3-phosphate <=> 1-Acyl-sn-glycerol 3-phosphate + Orthophosphate (R12241, EC 2.3.1.275). Catalysed by acyl phosphate:glycerol-3-phosphate acyltransferase: plsY (PMm318_A06860).
- Ethanolamine <=> Acetaldehyde. Ethanolamine <=> Acetaldehyde + Ammonia (R00749, EC 4.3.1.7). Catalysed by ethanolamine ammonia-lyase large subunit: PMm318_A05410; ethanolamine ammonia-lyase small subunit: eutC (PMm318_A05420).
- sn-Glycero-3-phosphoethanolamine => Ethanolamine + sn-Glycerol 3-phosphate. sn-Glycero-3-phosphoethanolamine + H2O <=> Ethanolamine + sn-Glycerol 3-phosphate (R01470, EC 3.1.4.46). Catalysed by glycerophosphoryl diester phosphodiesterase: PMm318_A30200, PMm318_A59840.
- CDP-diacylglycerol => Phosphatidylglycerophosphate. CDP-diacylglycerol + sn-Glycerol 3-phosphate <=> CMP + Phosphatidylglycerophosphate (R01801, EC 2.7.8.5). Catalysed by CDP-diacylglycerol---glycerol-3-phosphate 3-phosphatidyltransferase: pgsA (PMm318_A39190).
- Phosphatidylglycerol => Cardiolipin. 2 Phosphatidylglycerol <=> Cardiolipin + Glycerol (R07390, EC 2.7.8.-). Catalysed by cardiolipin synthase A/B: clsB (PMm318_A05880), cls (PMm318_A11610), PMm318_A24810.
- Phosphatidylglycerol => Cardiolipin. Phosphatidylglycerol + Phosphatidylethanolamine <=> Cardiolipin + Ethanolamine (R11062, EC 2.7.8.-). Catalysed by cardiolipin synthase C: PMm318_A10590.
- CDP-diacylglycerol => Phosphatidylcholine. CDP-diacylglycerol + Choline <=> CMP + Phosphatidylcholine (R05794, EC 2.7.8.24). Catalysed by phosphatidylcholine synthase: PMm318_A32870.

[Other genes on the map]
- PMm318_A08990: hypothetical protein [K21830; EC 3.1.3.75]
- PMm318_A05630: phosphatidylglycerophosphatase

[Modules complete in this genome]
- Phosphatidylethanolamine (PE) biosynthesis, PA => PS => PE (M00093)
